AMP biosynthesis via de novo pathway in Neodrepanis coruscans

Class: Purine metabolism. Proteins placed by automatic annotation (unreviewed entries).

Sub-pathway: AMP from IMP
Step 2 of 2: adenylosuccinate lyase (EC 4.3.2.2). Genes: Adsl (NEOCOR_R00252, A0A7L2RNU8)
  (2S)-2-[5-amino-1-(5-phospho-beta-D-ribosyl)imidazole-4-carboxamido]succinate = 5-amino-1-(5-phospho-beta-D-ribosyl)imidazole-4-carboxamide + fumarate [RHEA:23920]
  N(6)-(1,2-dicarboxyethyl)-AMP = fumarate + AMP [RHEA:16853]
